EMBL GEMs Parasaccharibacter apium G7 7 3c: Reactions with no subsystem
Organism: Parasaccharibacter apium G7 7 3c
7 reactions and 4 genes.

reaction | equation | compartment | EC | gene rule | PMID
GRXR: Glutaredoxin reductase | Glutaredoxin (oxidized) + 2 Reduced glutathione -> Glutaredoxin (reduced) + Oxidized glutathione | cytosol | 1.8.4.2 | WP_081563490.1 | -
SCYSSL_1: SCYSSL | 2 Reduced glutathione + S-Sulfo-L-cysteine <-> L-Cysteine + Oxidized glutathione + H+ + Sulfite | cytosol | - | - | -
Growth: Biomass reaction | 0.000215957 10-Formyltetrahydrofolate + 0.497466 L-Alanine + 0.000215957 S-Adenosyl-L-methionine + 0.286451 L-Arginine + 0.233442 L-Asparagine + 0.233442 L-Aspartate + 52.4155 ATP + 0.00504062 Calcium + 0.00504062 Chloride + 0.000557809 Coenzyme A + 9.68419e-05 Co2+ + 0.129292 CTP + 0.000686609 Cu2+ + 0.0886878 L-Cysteine + 0.0253397 DATP + 0.0261638 DCTP + 0.0261638 DGTP + 0.0253397 DTTP + 0.000215957 Flavin adenine dinucleotide oxidized + 0.00650293 Fe2+ + 0.00756142 Fe3+ + 0.254849 L-Glutamine + 0.254849 L-Glutamate + 0.59329 Glycine + 0.208303 GTP + 47.0666 H2O + 0.0917461 L-Histidine + 0.281354 L-Isoleucine + 0.189029 Potassium + 0.436303 L-Leucine + 0.332324 L-Lysine + 0.148832 L-Methionine + 0.00840103 Magnesium + 0.000215957 5,10-Methylenetetrahydrofolate + 0.000669178 Mn2+ + 9.68419e-05 Menaquinol 8 + 0.00177318 Nicotinamide adenine dinucleotide + 0.000432883 Nicotinamide adenine dinucleotide phosphate + 0.179414 L-Phenylalanine + 0.214074 L-Proline + 0.000215957 Pyridoxal 5'-phosphate + 0.000215957 Riboflavin + 0.208977 L-Serine + 0.004201 Sulfate + 0.000215957 5,6,7,8-Tetrahydrofolate + 0.000215957 Thiamine diphosphate + 0.245675 L-Threonine + 0.0550478 L-Tryptophan + 0.133541 L-Tyrosine + 0.0968419 Undecaprenyl-diphospho-N-acetylmuramoyl-(N-acetylglucosamine)-L-ala-D-glu-meso-2,6-diaminopimeloyl-D-ala-D-ala + 0.139553 UTP + 0.409798 L-Valine + 0.000330231 Zinc -> 52.2462 ADP + 52.2462 H+ + 52.242 Phosphate + 0.749462 Diphosphate | cytosol | - | - | -
KARA1i: Acetohydroxy acid isomeroreductase | (S)-2-Acetolactate + H+ + Nicotinamide adenine dinucleotide phosphate - reduced -> (R)-2,3-Dihydroxy-3-methylbutanoate + Nicotinamide adenine dinucleotide phosphate | cytosol | 1.1.1.86 | WP_081562454.1 | -
NCTPPRT: Nicotinate phosphoribosyltransferase | Nicotinate D-ribonucleotide + Diphosphate <-> H+ + Nicotinate + 5-Phospho-alpha-D-ribose 1-diphosphate | cytosol | - | - | -
PGK_1: Phosphoglycerate kinase | 3-Phospho-D-glyceroyl phosphate + ADP <-> 3-Phospho-D-glycerate + ATP | cytosol | - | WP_043558103.1 | -
PGM_1: Phosphoglycerate mutase | 3-Phospho-D-glycerate <-> D-Glycerate 2-phosphate | cytosol | 5.4.2.12 | WP_081562415.1 | -

Genes: WP_081563490.1, WP_081562454.1, WP_043558103.1, WP_081562415.1